Protein export - Elioraea tepida
KEGG pathway elio03060
Organism: Elioraea tepida (Prokaryotes > Bacteria > Alphaproteobacteria > Elioraea)
Projected from a reference pathway through KEGG orthologs, so not all of it need apply to this organism.
Class: Genetic Information Processing > Folding, sorting and degradation

The protein export is the active transport of proteins from the cytoplasm to the exterior of the cell, or to the periplasmic compartment in Gram-negative bacteria. The sec dependent pathway is the general protein export system that transports newly synthesized proteins into or across the cell membrane. The translocation channel is formed from a conserved trimeric membrane protein complex, called the Sec61/SecY complex. The twin-arginine translocation (Tat) pathway is another protein transport system that transports folded proteins in bacteria, archaea, and chloroplasts. Many Tat systems comprise three functionally different membrane proteins, TatA, TatB, and TatC, but TatA and TatE seem to have overlapping functions, with TatA having by far the more important role.

Genes:
secY (KO353_12245): preprotein translocase subunit SecY [K03076]
secE (KO353_12080): preprotein translocase subunit SecE [K03073]
secG (KO353_00755): preprotein translocase subunit SecG [K03075]
secD (KO353_15450): protein translocase subunit SecD [K12257]
yajC (KO353_01480): preprotein translocase subunit YajC [K03210]
yidC (KO353_14125): membrane protein insertase YidC [K03217]
secA (KO353_03915): preprotein translocase subunit SecA [K03070; EC 7.4.2.8]
secB (KO353_07725): protein-export chaperone SecB [K03071]
ffh (KO353_04520): signal recognition particle protein [K03106; EC 3.6.5.4]
ftsY (KO353_14030): signal recognition particle-docking protein FtsY [K03110]
KO353_01440: twin-arginine translocase TatA/TatE family subunit [K03116]
KO353_06080: twin-arginine translocase TatA/TatE family subunit [K03116]
tatB (KO353_01445): Sec-independent protein translocase protein TatB [K03117]
tatC (KO353_01450): twin-arginine translocase subunit TatC [K03118]
lepB (KO353_02325): signal peptidase I [K03100; EC 3.4.21.89]
lspA (KO353_08285): signal peptidase II [K03101; EC 3.4.23.36]
